A KEGG organism pathway
Organism: Pseudomonas qingdaonensis (Prokaryotes > Bacteria > other Gammaproteobacteria > Pseudomonas)
The steps and any description are KEGG's general ones. This genome's genes are matched to them by orthology.
Only part of this genome's gene assignments is listed here.

[Genes]
  rpoA (KH389_24170): DNA-directed RNA polymerase subunit alpha [K03040; EC 2.7.7.6]
  rpoB (KH389_24330): DNA-directed RNA polymerase subunit beta [K03043; EC 2.7.7.6]
  rpoC (KH389_24325): DNA-directed RNA polymerase subunit beta' [K03046; EC 2.7.7.6]
  rpoZ (KH389_26595): DNA-directed RNA polymerase subunit omega [K03060; EC 2.7.7.6]

The pathway described above: RNA polymerase - Pseudomonas qingdaonensis
KEGG pathway pqi03020
Class: Genetic Information Processing > Transcription
